Organism: Vaccinium macrocarpon
Source: MapMan bin assignment (PLAZA 5.0)

Genes assigned to this bin (1):
- vmacro15164

MapMan bin: Protein biosynthesis > mRNA quality control > NGD No-Go Decay > Ribosome-associated Quality Control (RQC) complex > component RQC2
Identifier: 17.3.3.2.3
Parent bin: Protein biosynthesis > mRNA quality control > NGD No-Go Decay > Ribosome-associated Quality Control (RQC) complex
